Pathway: Lysine degradation - Streptomyces phaeolivaceus
KEGG pathway sphv00310
Organism: Streptomyces phaeolivaceus (Prokaryotes > Bacteria > Actinomycetota > Streptomyces)
Projected from a reference pathway through KEGG orthologs, so not all of it need apply to this organism.
Class: Metabolism > Amino acid metabolism

Lysine degradation, bacteria, L-lysine => glutarate => succinate/acetyl-CoA (module M00957, partly present)
(1) L-Lysine => 5-Aminopentanamide. L-Lysine + Oxygen <=> 5-Aminopentanamide + CO2 + H2O (R00449, EC 1.13.12.2). Catalysed by lysine 2-monooxygenase: F9278_06750.
(2) 5-Aminopentanamide => 5-Aminopentanoate. 5-Aminopentanamide + H2O <=> 5-Aminopentanoate + Ammonia (R02273, EC 3.5.1.30). Catalysed by 5-aminopentanamidase: F9278_06755.
(3) 5-Aminopentanoate <=> 5-Oxopentanoate. 5-Aminopentanoate + 2-Oxoglutarate <=> 5-Oxopentanoate + L-Glutamate (R02274, EC 2.6.1.48). Catalysed by 4-aminobutyrate aminotransferase / (S)-3-amino-2-methylpropionate transaminase / 5-aminovalerate transaminase: gabT (F9278_35695), gabT (F9278_41900).
(4) 5-Oxopentanoate <=> Glutarate. 5-Oxopentanoate + NAD+ + H2O <=> Glutarate + NADH + H+ (R02401, EC 1.2.1.20). Catalysed by succinate-semialdehyde dehydrogenase / glutarate-semialdehyde dehydrogenase: F9278_05585, F9278_31090, F9278_41885.
(5) Glutarate + 2-Oxoglutarate => (S)-2-Hydroxyglutarate + Succinate. Reaction R12216. No gene is listed for this step.
(6) (S)-2-Hydroxyglutarate => 2-Oxoglutarate. (S)-2-Hydroxyglutarate + Quinone <=> 2-Oxoglutarate + Hydroquinone (R12217, EC 1.1.5.13). Catalysed by (S)-2-hydroxyglutarate dehydrogenase: lhgO (F9278_22340), lhgO (F9278_41890).
(7) From the product of step 4: Glutarate => Glutaryl-CoA. Reaction R13035. No gene is listed for this step.
(8) Glutaryl-CoA => Crotonoyl-CoA. Glutaryl-CoA + Electron-transferring flavoprotein <=> Crotonoyl-CoA + Reduced electron-transferring flavoprotein + CO2 (R02488, EC 1.3.8.6). Catalysed by glutaryl-CoA dehydrogenase: F9278_08530, F9278_44185.
(9) Crotonoyl-CoA => (S)-3-Hydroxybutanoyl-CoA. (S)-3-Hydroxybutanoyl-CoA <=> Crotonoyl-CoA + H2O (R03026, EC 4.2.1.17). Catalysed by enoyl-CoA hydratase: F9278_34320; 3-hydroxyacyl-CoA dehydrogenase / enoyl-CoA hydratase / 3-hydroxybutyryl-CoA epimerase: F9278_40615.
(10) (S)-3-Hydroxybutanoyl-CoA <=> Acetoacetyl-CoA. (S)-3-Hydroxybutanoyl-CoA + NAD+ <=> Acetoacetyl-CoA + NADH + H+ (R01975, EC 1.1.1.35). Catalysed by 3-hydroxyacyl-CoA dehydrogenase / enoyl-CoA hydratase / 3-hydroxybutyryl-CoA epimerase: F9278_40615.
(11) Acetoacetyl-CoA => Acetyl-CoA. 2 Acetyl-CoA <=> CoA + Acetoacetyl-CoA (R00238, EC 2.3.1.9). Catalysed by acetyl-CoA C-acetyltransferase: F9278_02255, F9278_18900, F9278_34010, F9278_40610, F9278_41840.

Further reactions
  Enzyme N6-(dihydrolipoyl)lysine => Enzyme N6-(lipoyl)lysine. Enzyme N6-(dihydrolipoyl)lysine + NAD+ <=> Enzyme N6-(lipoyl)lysine + NADH + H+ (R07618, EC 1.8.1.4). Catalysed by dihydrolipoyl dehydrogenase: lpdA (F9278_11270).
  L-Lysine => N6-(L-1,3-Dicarboxypropyl)-L-lysine. N6-(L-1,3-Dicarboxypropyl)-L-lysine + NAD+ + H2O <=> L-Lysine + 2-Oxoglutarate + NADH + H+ (R00715, EC 1.5.1.7). Catalysed by saccharopine dehydrogenase (NAD+, L-lysine forming): F9278_40085.
  4-Trimethylammoniobutanal => 4-Trimethylammoniobutanoate. 4-Trimethylammoniobutanal + NAD+ + H2O <=> 4-Trimethylammoniobutanoate + NADH + H+ (R03283, EC 1.2.1.3). Catalysed by aldehyde dehydrogenase (NAD+): F9278_08280, F9278_12220, F9278_28975, F9278_31750.
